One subsystem of EMBL GEMs Planctopirus limnophila DSM 3776, a genome-scale metabolic model of Planctopirus limnophila DSM 3776: 5 reactions and 5 genes.
The model file names no subsystems; reactions are grouped by the subsystem or pathway that their identifiers have in BiGG, VMH, KEGG or MetaCyc, so a group may be only a fragment of its pathway.

reaction | equation | compartment | EC | gene rule | PMID
DCMP deaminase | DCMP + H+ + H2O <-> DUMP + Ammonium | cytosol | 3.5.4.12 | WP_013111857.1 | -
Thymidylate synthase (FAD dependent) | DUMP + H+ + 5,10-Methylenetetrahydrofolate + Nicotinamide adenine dinucleotide phosphate - reduced -> DTMP + Nicotinamide adenine dinucleotide phosphate + 5,6,7,8-Tetrahydrofolate | cytosol | 2.1.1.148 | WP_013108298.1 | -
DCTP deaminase | CTP + H+ + H2O -> Ammonium + UTP | cytosol | 3.5.4.13 | WP_013108890.1 | -
Nucleoside-triphosphatase (UTP) | H2O + UTP -> H+ + Phosphate + UDP | cytosol | 3.6.1.5 | WP_013109263.1 | -
Pyruvate kinase(5) | H+ + IDP + Phosphoenolpyruvate -> ITP + Pyruvate | cytosol | 2.7.1.40 | WP_013111518.1 | -

Subsystem: Pyrimidine metabolism